EMBL GEMs Serinicoccus chungangensis CD08 5: Pentose phosphate pathway
Organism: Serinicoccus chungangensis CD08 5
9 reactions and 9 genes.
The model file names no subsystems; reactions are grouped by the subsystem or pathway that their identifiers have in BiGG, VMH, KEGG or MetaCyc, so a group may be only a fragment of its pathway.

reaction | equation | compartment | EC | gene rule | PMID
G6PBDH: Beta-D-Glucose-6-phosphate NADP+ 1-oxoreductase | NADP+ + Beta D glucose 6 phosphate => 6-phospho-D-glucono-1,5-lactone + H+ + NADPH | cytosol | 1.1.1.49 | WP_058891584.1 or WP_058892618.1 | -
G6PDH2r: Glucose 6-phosphate dehydrogenase | D-Glucose 6-phosphate + NADP+ <=> 6-phospho-D-glucono-1,5-lactone + H+ + NADPH | cytosol | 1.1.1.49 | WP_058891039.1 or WP_058891584.1 or WP_058892618.1 | -
PGL: 6-phosphogluconolactonase | 6-phospho-D-glucono-1,5-lactone + H2O => 6-Phospho-D-gluconate + H+ | cytosol | 3.1.1.31 | WP_083518636.1 | -
GND: Phosphogluconate dehydrogenase | 6-Phospho-D-gluconate + NADP+ => CO2 + NADPH + D-Ribulose 5-phosphate | cytosol | 1.1.1.44 | WP_058892005.1 | -
RPE: Ribulose 5-phosphate 3-epimerase | D-Ribulose 5-phosphate <=> D-Xylulose 5-phosphate | cytosol | 5.1.3.1 | WP_058891216.1 | -
TKT1: Transketolase | Alpha-D-Ribose 5-phosphate + D-Xylulose 5-phosphate <=> Glyceraldehyde 3-phosphate + Sedoheptulose 7-phosphate | cytosol | 2.2.1.1 | WP_058891042.1 | -
TALA: Transaldolase | Glyceraldehyde 3-phosphate + Sedoheptulose 7-phosphate <=> D-Erythrose 4-phosphate + D-Fructose 6-phosphate | cytosol | 2.2.1.2 | WP_058891041.1 | -
TKT2: Transketolase | D-Erythrose 4-phosphate + D-Xylulose 5-phosphate <=> D-Fructose 6-phosphate + Glyceraldehyde 3-phosphate | cytosol | 2.2.1.1 | WP_058891042.1 | -
RPI: Ribose-5-phosphate isomerase | Alpha-D-Ribose 5-phosphate <=> D-Ribulose 5-phosphate | cytosol | 5.3.1.6 | WP_058890698.1 | -

Genes: WP_058891584.1, WP_058892618.1, WP_058891039.1, WP_058892005.1, WP_083518636.1, WP_058891216.1, WP_058890698.1, WP_058891041.1, WP_058891042.1